Protein modification > phosphorylation > TKL protein kinase superfamily > RLCK-VII receptor-like protein kinase families > receptor-like protein kinase (RLCK-VIIa)
Brassica napus, MapMan bin assignment (PLAZA 5.0)

Identifier: 18.4.1.37.1
Parent bin: Protein modification > phosphorylation > TKL protein kinase superfamily > RLCK-VII receptor-like protein kinase families

Genes assigned to this bin (167):
C03p40310, C08p50310, A09p28860, A01p30330, BNapus_Darmor_BZH_scaffold_133p00170, C02p54840, C05p05600, C02p05910, C03p42630, C02p00420, C02p00960, C05p05930, A03p22200, A09p11240, A08p13280, A10p22700, A10p06100, A01p03030, C06p43590, A07p28540, A03p24100, C03p28690, C04p36900, A05p06780, C01p38500,
A07p29390, A05p41140, C01p03380, C02p50910, A03p07810, A07p28530, A03p06930, A03p67000, C08p22630, A04p08880, A10p13810, A02p36000, A09p66290, C05p58270, A02p09060, A06p10380, C04p67450, A08p29300, C09p75930, C09p13270, A04p09790, C05p12180, C03p31430, A09p22820, A07p41990,
A08p27680, A10p32620, A02p26750, C02p48320, C06p32080, C09p75270, A09p48390, BNapus_Darmor_BZH_scaffold_119p00160, C06p34870, C03p26270, A03p26300, A07p41980, A01p34270, A06p10400, A01p30770, C09p62100, C04p56030, A10p33330, A06p45290, A03p00620, C07p61260, A07p03900, C06p32100, A10p25060, C09p63950,
A04p30370, C01p18710, A07p19400, A06p16640, A03p08990, C08p03410, C07p36040, A10p20950, A02p18070, C08p20280, A07p38740, A07p19410, A07p15550, C05p43820, BNapus_Darmor_BZH_scaffold_109p00260, A04p29780, C09p36680, C07p61270, C04p42760, A01p42110, A07p36230, C04p22030, C02p42540, C02p00680, A09p62180,
A03p41790, A09p12980, C03p06920, A04p21960, C02p33060, BNapus_Darmor_BZH_scaffold_97p00270, A08p21820, A03p67310, C03p10450, A05p44690, C03p09030, C04p67040, C07p30770, C09p74240, A04p04480, C06p50550, A08p35420, A02p20650, C09p57840, C03p80770, A03p35050, C05p19270, A07p30170, C05p12170, C02p30100,
C07p06170, C09p60670, A06p41610, C09p73450, A06p43470, A03p26220, C01p39110, C08p30690, C06p33270, C04p58120, C06p46900, A10p23790, C08p45760, C09p03940, A03p63710, C09p29330, C02p15200, C03p07920, C09p48040, A05p28330, A05p39220, C06p50560, C08p50460, C03p51170, A03p63700,
A04p20330, C09p15380, C03p00890, A03p05840, A09p66150, C07p09480, A06p04990, A05p44310, C04p07940, A07p06350, C07p33400, A02p30750, A02p01700, C04p43280, A03p33130, C05p60320, A02p33110
